Gluconeogenesis in Paenibacillus rigui

Class: Carbohydrate biosynthesis. Proteins placed by automatic annotation (unreviewed entries).

Member: glucose-6-phosphate isomerase (EC 5.3.1.9). Genes: pgi (CF651_00510, A0A229UYC1)
  alpha-D-glucose 6-phosphate = beta-D-fructose 6-phosphate [RHEA:11816]
Member: triose-phosphate isomerase (EC 5.3.1.1). Genes: tpiA (CF651_17385, A0A229UNM1)
  D-glyceraldehyde 3-phosphate = dihydroxyacetone phosphate [RHEA:18585]
Member: phosphoenolpyruvate carboxykinase (ATP) (EC 4.1.1.49). Genes: pckA (CF651_07485, A0A229UTY6)
  oxaloacetate + ATP = phosphoenolpyruvate + ADP + CO2 [RHEA:18617]
